XMP biosynthesis via de novo pathway in Polynucleobacter asymbioticus QLW-P1DMWA-1

Class: Purine metabolism. Proteins placed by automatic annotation (unreviewed entries).

Sub-pathway: XMP from IMP
Step 1 of 1: IMP dehydrogenase (EC 1.1.1.205). Genes: guaB (Pnuc_1423, A4SYS3)
  IMP + NAD(+) + H2O = XMP + NADH + H(+) [RHEA:11708]
